Amino acids and related molecules in Labrenzia aggregata RMAR6 6
Subsystem of EMBL GEMs Labrenzia aggregata RMAR6 6, a genome-scale metabolic model of Labrenzia aggregata RMAR6 6. It holds 14 reactions and 12 genes.
The model file names no subsystems; reactions are grouped by the subsystem or pathway that their identifiers have in BiGG, VMH, KEGG or MetaCyc, so a group may be only a fragment of its pathway.

1. Acetylornithine deacetylase (ACODA_1), EC 3.5.1.14, 3.5.1.16
   N2-Acetyl-L-ornithine + H2O -> Acetate + L Ornithine  (cytosol)
   Genes: WP_077292319.1

2. N6 acetyl LL 2 6 diaminoheptanedioate amidohydrolase (ADPDA)
   H2O + N6 Acetyl LL 2 6 diaminopimelate <-> LL-2,6-Diaminoheptanedioate + Acetate  (cytosol)

3. Ornithine carbamoyltransferase (OCBT_1), EC 2.1.3.3
   Carbamoyl phosphate + L Ornithine <-> L-Citrulline + H+ + Phosphate  (cytosol)
   Genes: WP_023001810.1

4. Tetrahydrodipicolinate acetyltransferase (APATi), EC 2.3.1.-, 2.3.1.89
   Acetyl-CoA + H2O + 2,3,4,5-Tetrahydrodipicolinate -> CoA + N Acetyl L 2 amino 6 oxopimelate  (cytosol)
   Genes: WP_055658374.1

5. Acetyl L L diaminopimelate aminotransferase (APTA1i)
   L-Glutamate + N Acetyl L 2 amino 6 oxopimelate -> 2-Oxoglutarate + N6 Acetyl LL 2 6 diaminopimelate  (cytosol)
   Genes: WP_077290601.1

6. Arginase (ARGN_1), EC 3.5.3.1
   L-Arginine + H2O -> Urea + L Ornithine  (cytosol)
   Genes: WP_031269967.1

7. Dihydroxy acid dehydratase  2 3 dihydroxy 3 methylpentanoate (DHAD3)
   (R)-2,3-Dihydroxy-3-methylpentanoate -> H2O + R 2 Oxo 3 methylpentanoate  (cytosol)
   Genes: WP_077292213.1

8. Isoleucine dehydrogenase (ILEDHr), EC 1.4.1.20, 1.4.1.9
   H2O + L-Isoleucine + NAD+ <-> H+ + NADH + Ammonium + R 2 Oxo 3 methylpentanoate  (cytosol)
   Genes: WP_077291722.1

9. Gamma glutamyltransferase (GGTAe2), EC 3.4.19, 3.4.19.13
   Reduced glutathione + H2O <-> Cys-Gly + L-Glutamate  (extracellular space)
   Genes: WP_077291272.1

10. Histidinol phosphate transaminase (HSTPTr), EC 2.6.1.9
   L-Glutamate + 3-(Imidazol-4-yl)-2-oxopropyl phosphate -> 2-Oxoglutarate + H+ + L-Histidinol phosphate  (cytosol)
   Genes: WP_077291421.1

11. Phosphoribosyl AMP cyclohydrolase (PRAMPC_1), EC 3.5.4.19
   H+ + H2O + 1-(5-Phosphoribosyl)-AMP -> 1-(5-Phosphoribosyl)-5-[(5-phosphoribosylamino)methylideneamino]imidazole-4-carboxamide  (cytosol)
   Genes: WP_023002418.1

12. Tryptophanase  L cysteine (TRPAS1), EC 4.4.1.1, 4.4.1.28, 4.4.1.8
   L-Cysteine + H2O -> H+ + Hydrogen sulfide + Ammonium + Pyruvate  (cytosol)
   Genes: WP_077293049.1

13. L methionine S oxide reductase  trdrd (METSR_S1), EC 1.8.4.13, 1.8.4.14
   Reduced thioredoxin + L Methionine S oxide -> H2O + L-Methionine + Oxidized thioredoxin  (cytosol)
   Genes: WP_077291005.1

14. L methionine S oxide reductase  H2O2 (METSR_S2)
   Hydrogen peroxide + L-Methionine -> H2O + L Methionine S oxide  (cytosol)
   Genes: WP_077291005.1